Organism: Capnocytophaga canimorsus Cc5, genome GCF_000220625.1 (Bacteroidota); 10 of 18 orthologous groups of one pathway present.

- Pgi, Glucose-6-phosphate isomerase (COG0166; EC 5.3.1.9): CCAN_RS08325 (WP_013997857.1, 539 aa)
- PfkA, 6-phosphofructokinase, ATP- or PPi-dependent (COG0205; EC 2.7.1.11;EC 2.7.1.90): CCAN_RS04885 (WP_013997129.1, 329 aa)
- RbsK, 6-phosphofructokinase, ribokinase family (COG0524; EC 2.7.1.11): CCAN_RS01095 (WP_013996341.1, 308 aa)
- Fba, Fructose bisphosphate aldolase, class II (COG0191; EC 4.1.2.13): CCAN_RS07850 (WP_041913898.1, 355 aa)
- TpiA, Triosephosphate isomerase (COG0149; EC 5.3.1.1): CCAN_RS09790 (WP_013998166.1, 249 aa)
- GapA, Glyceraldehyde-3-phosphate dehydrogenase (COG0057; EC 1.2.1.12): CCAN_RS04875 (WP_013997127.1, 333 aa)
- Pgk, 3-phosphoglycerate kinase (COG0126; EC 2.7.2.3): CCAN_RS00940 (WP_013996309.1, 396 aa)
- GpmA, Phosphoglycerate mutase, BPG-dependent (COG0588; EC 5.4.2.11): CCAN_RS07030 (WP_013997593.1, 248 aa)
- Eno, Enolase (COG0148; EC 4.2.1.11): CCAN_RS02255 (WP_041913511.1, 430 aa)
- PykF, Pyruvate kinase (COG0469; EC 2.7.1.40): CCAN_RS01315 (WP_013996390.1, 480 aa)
Not found in this genome: Glk (COG0837), Hxk (COG5026), OxdD (COG2140), Pfk2 (COG4809), Fba1 (COG3588), FbaB (COG1830), GpmI (COG0696), ApgM (COG3635)

Pathway or system: Glycolysis.
